# tnfrsf19
Organism: Xenopus tropicalis

Ligands in cell-cell communication lists:
- rtn4: listed by ConnectomeDB2025; inferred from the human pair; PMID 15694322